Pathway: Arginine biosynthesis - Nocardiopsis changdeensis
KEGG pathway ncg00220
Organism: Nocardiopsis changdeensis (Prokaryotes > Bacteria > Actinomycetota > Nocardiopsis)
Genes are placed on KEGG's reference pathway by orthology. The organism may not use every step.
Only part of this genome's gene assignments is listed here.
Class: Metabolism > Amino acid metabolism

Ornithine biosynthesis, glutamate => ornithine (module M00028, complete in this genome)
1. L-Glutamate => N-Acetyl-L-glutamate. Acetyl-CoA + L-Glutamate <=> CoA + N-Acetyl-L-glutamate (R00259, EC 2.3.1.1). Catalysed by amino-acid N-acetyltransferase: KGD84_28690; glutamate N-acetyltransferase / amino-acid N-acetyltransferase: argJ (KGD84_03465), KGD84_09855; N-acetylglutamate synthase: KGD84_08465.
2. N-Acetyl-L-glutamate => N-Acetyl-L-glutamate 5-phosphate. ATP + N-Acetyl-L-glutamate <=> ADP + N-Acetyl-L-glutamate 5-phosphate (R02649, EC 2.7.2.8). Catalysed by acetylglutamate kinase: argB (KGD84_09860).
3. N-Acetyl-L-glutamate 5-phosphate => N-Acetyl-L-glutamate 5-semialdehyde. N-Acetyl-L-glutamate 5-semialdehyde + Orthophosphate + NADP+ <=> N-Acetyl-L-glutamate 5-phosphate + NADPH + H+ (R03443, EC 1.2.1.38). Catalysed by N-acetyl-gamma-glutamyl-phosphate reductase: KGD84_09850.
4. N-Acetyl-L-glutamate 5-semialdehyde => N-Acetylornithine. N-Acetylornithine + 2-Oxoglutarate <=> N-Acetyl-L-glutamate 5-semialdehyde + L-Glutamate (R02283, EC 2.6.1.11). Catalysed by acetylornithine/N-succinyldiaminopimelate aminotransferase: KGD84_09865.
5. N-Acetylornithine => L-Ornithine. N-Acetylornithine + H2O <=> Acetate + L-Ornithine (R00669, EC 3.5.1.16). Catalysed by acetylornithine deacetylase: KGD84_12780. Alternatively: N-Acetylornithine + L-Glutamate <=> L-Ornithine + N-Acetyl-L-glutamate (R02282, EC 2.3.1.35). Catalysed by glutamate N-acetyltransferase / amino-acid N-acetyltransferase: argJ, KGD84_09855.

Ornithine-ammonia cycle (module M00978, complete in this genome)
1. Ammonia => L-Glutamine. ATP + L-Glutamate + Ammonia <=> ADP + Orthophosphate + L-Glutamine (R00253, EC 6.3.1.2). Catalysed by glutamine synthetase: KGD84_09215, glnA (KGD84_09285), KGD84_12320.
2. L-Glutamine => Carbamoyl phosphate. 2 ATP + L-Glutamine + HCO3- + H2O <=> 2 ADP + Orthophosphate + L-Glutamate + Carbamoyl phosphate (R00575, EC 6.3.5.5). Catalysed by carbamoyl-phosphate synthase large subunit: KGD84_08565, carB (KGD84_09685); carbamoyl-phosphate synthase small subunit: carA (KGD84_09680).
3. Carbamoyl phosphate => L-Citrulline. Carbamoyl phosphate + L-Ornithine <=> Orthophosphate + L-Citrulline (R01398, EC 2.1.3.3). Catalysed by ornithine carbamoyltransferase: argF (KGD84_09870).
4. L-Citrulline => N-(L-Arginino)succinate. ATP + L-Citrulline + L-Aspartate <=> AMP + Diphosphate + N-(L-Arginino)succinate (R01954, EC 6.3.4.5). Catalysed by argininosuccinate synthase: argG (KGD84_07155).
5. N-(L-Arginino)succinate => L-Arginine. N-(L-Arginino)succinate <=> Fumarate + L-Arginine (R01086, EC 4.3.2.1). Catalysed by argininosuccinate lyase: argH (KGD84_09880).
6. L-Arginine => CO2 + Ammonia. L-Arginine + 2 H2O <=> L-Ornithine + CO2 + 2 Ammonia (R13308, EC 3.5.3.27). Catalysed by arginine dihydrolase: KGD84_16555.

Further reactions
* N-Acetyl-L-citrulline => L-Citrulline. N-Acetyl-L-citrulline + H2O <=> Acetate + L-Citrulline (R09107, EC 3.5.1.16). Catalysed by acetylornithine deacetylase: KGD84_12780.
* L-Glutamate <=> Ammonia. L-Glutamate + NAD+ + H2O <=> 2-Oxoglutarate + Ammonia + NADH + H+ (R00243, EC 1.4.1.2). Catalysed by glutamate dehydrogenase: KGD84_05875.
* L-Glutamate <=> Ammonia. L-Glutamate + NADP+ + H2O <=> 2-Oxoglutarate + Ammonia + NADPH + H+ (R00248, EC 1.4.1.4). Catalysed by glutamate dehydrogenase (NADP+): gdhA (KGD84_15110).
* L-Arginine <=> L-Citrulline. L-Arginine + H2O <=> L-Citrulline + Ammonia (R00552, EC 3.5.3.6). Catalysed by arginine deiminase: KGD84_21015.
* L-Glutamine => Ammonia. L-Glutamine + H2O <=> L-Glutamate + Ammonia (R00256, EC 3.5.1.2, 6.3.5.5). Catalysed by glutaminase: KGD84_29280; carbamoyl-phosphate synthase large subunit: KGD84_08565, carB; carbamoyl-phosphate synthase small subunit: carA; phosphoribosylformylglycinamidine synthase subunit PurQ / glutaminase: purQ (KGD84_01385).
* Urea <=> Urea-1-carboxylate. ATP + Urea + HCO3- <=> ADP + Orthophosphate + Urea-1-carboxylate (R00774, EC 6.3.4.6). Catalysed by urea/guanidine carboxylase: uca (KGD84_30235).
* Urea-1-carboxylate => CO2. Urea-1-carboxylate + H2O <=> 2 CO2 + 2 Ammonia (R00005, EC 3.5.1.54). Catalysed by allophanate hydrolase: atzF (KGD84_30230).
* 2-Oxoglutarate => L-Glutamate. L-Aspartate + 2-Oxoglutarate <=> Oxaloacetate + L-Glutamate (R00355, EC 2.6.1.1). Catalysed by aspartate aminotransferase: KGD84_24370, KGD84_28240.

Modules complete in this genome
* Ornithine biosynthesis, glutamate => ornithine (M00028)
* Arginine biosynthesis, ornithine => arginine (M00844)
* Ornithine-ammonia cycle (M00978)
